Organism: Candidatus Bipolaricaulis anaerobius, genome GCF_900465355.1 (Other_Bacteria); 6 of 11 orthologous groups of one pathway present.

- Cdd, Cytidine deaminase (COG0295; EC 3.5.4.5): BARAN1_RS00725 (WP_231944268.1, 132 aa)
  (1) cytidine + H2O + H(+) = uridine + NH4(+). (2) 2'-deoxycytidine + H2O + H(+) = 2'-deoxyuridine + NH4(+)
- SsnA, Cytosine deaminase (COG0402; EC 3.5.4.1): BARAN1_RS01330 (WP_157959367.1, 428 aa), BARAN1_RS01510 (WP_231944276.1, 445 aa), BARAN1_RS04490 (WP_122031294.1, 439 aa)
  cytosine + H2O + H(+) = uracil + NH4(+)
- Upp, Uracil phosphoribosyltransferase (COG0035; EC 2.4.2.9): BARAN1_RS02045 (WP_122030670.1, 207 aa)
  UMP + diphosphate = 5-phospho-alpha-D-ribose 1-diphosphate + uracil
- Udk, Uridine kinase (COG0572; EC 2.7.1.48): BARAN1_RS02775 (WP_162297736.1, 483 aa), BARAN1_RS06180 (WP_122031673.1, 574 aa)
  (1) uridine + ATP = UMP + ADP + H(+). (2) cytidine + ATP = CMP + ADP + H(+)
- DeoA, Thymidine phosphorylase (COG0213; EC 2.4.2.4): BARAN1_RS00140 (WP_122030336.1, 435 aa)
  thymidine + phosphate = 2-deoxy-alpha-D-ribose 1-phosphate + thymine
- Tdk, Thymidine kinase (COG1435; EC 2.7.1.21): BARAN1_RS06240 (WP_122031685.1, 193 aa)
  thymidine + ATP = dTMP + ADP + H(+)
Not found in this genome: PyrR (COG2065), NrdB (COG0208), NrdA (COG0209), Udp (COG2820), URH1 (COG1957)

Pathway or system: Pyrimidine salvage.
